A KEGG organism pathway
Organism: Tetrapisispora phaffii (Eukaryotes > Fungi > Ascomycetes > Saccharomycetes)
The steps and any description are KEGG's general ones. This genome's genes are matched to them by orthology.

## Reaction sequence 1
1) Triacylglycerol => 1,2-Diacyl-sn-glycerol. Triacylglycerol + H2O <=> 1,2-Diacyl-sn-glycerol + Fatty acid (R02250, EC 3.1.1.3). Catalysed by triacylglycerol lipase: TPHA0B04310 (TPHA_0B04310); TAG lipase / steryl ester hydrolase / phospholipase A2 / LPA acyltransferase: TPHA0G00420 (TPHA_0G00420), TPHA0H01400 (TPHA_0H01400); TAG lipase / lysophosphatidylethanolamine acyltransferase: TPHA0L02350 (TPHA_0L02350); lipase ATG15: TPHA0M01800 (TPHA_0M01800).
2) 1,2-Diacyl-sn-glycerol => 1-Acylglycerol. 1,2-Diacyl-sn-glycerol + H2O <=> 1-Acylglycerol + Fatty acid (R02687, EC 3.1.1.3). Catalysed by triacylglycerol lipase: TPHA0B04310; TAG lipase / steryl ester hydrolase / phospholipase A2 / LPA acyltransferase: TPHA0G00420, TPHA0H01400; TAG lipase / lysophosphatidylethanolamine acyltransferase: TPHA0L02350; lipase ATG15: TPHA0M01800.
3) 1-Acylglycerol => Glycerol. 1-Acylglycerol + H2O <=> Glycerol + Fatty acid (R01351, EC 3.1.1.23). Catalysed by acylglycerol lipase: TPHA0C03930 (TPHA_0C03930); acylglycerol lipase: TPHA0G00670 (TPHA_0G00670).

## Reaction sequence 2 (genes listed for only part of it)
1) sn-Glycerol 3-phosphate => 1-Acyl-sn-glycerol 3-phosphate. sn-Glycerol 3-phosphate + Acyl-CoA <=> 1-Acyl-sn-glycerol 3-phosphate + CoA (R00851, EC 2.3.1.15). Catalysed by glycerol-3-phosphate O-acyltransferase / dihydroxyacetone phosphate acyltransferase: TPHA0J01260 (TPHA_0J01260), TPHA0K01680 (TPHA_0K01680).
2) 1-Acyl-sn-glycerol 3-phosphate => Phosphatidate. Phosphatidate + CoA <=> 1-Acyl-sn-glycerol 3-phosphate + Acyl-CoA (R02241, EC 2.3.1.51). Catalysed by lysophosphatidate acyltransferase: TPHA0B00910 (TPHA_0B00910), TPHA0B02370 (TPHA_0B02370); lysophospholipid acyltransferase: TPHA0F02600 (TPHA_0F02600); TAG lipase / steryl ester hydrolase / phospholipase A2 / LPA acyltransferase: TPHA0G00420, TPHA0H01400; 1-acylglycerol-3-phosphate O-acyltransferase: TPHA0D03180 (TPHA_0D03180).
3) Phosphatidate => 1,2-Diacyl-sn-glycerol. Phosphatidate + H2O <=> 1,2-Diacyl-sn-glycerol + Orthophosphate (R02239, EC 3.1.3.4). Catalysed by phosphatidate phosphatase LPIN: TPHA0C03670 (TPHA_0C03670); diacylglycerol diphosphate phosphatase / phosphatidate phosphatase: TPHA0B04700 (TPHA_0B04700), TPHA0D01760 (TPHA_0D01760).
4) 1,2-Diacyl-sn-glycerol => Triacylglycerol. Reaction R02251. No gene is listed for this step.

## Further reactions
sn-Glycerol 3-phosphate => Glycerol. sn-Glycerol 3-phosphate + H2O <=> Glycerol + Orthophosphate (R00841, EC 3.1.3.21). Catalysed by glycerol-1-phosphatase: TPHA0J00860 (TPHA_0J00860), TPHA0K00890 (TPHA_0K00890).
Glycerol => sn-Glycerol 3-phosphate. ATP + Glycerol <=> ADP + sn-Glycerol 3-phosphate (R00847, EC 2.7.1.30). Catalysed by glycerol kinase: TPHA0K02280 (TPHA_0K02280).
1-Acylglycerol => 1,2-Diacyl-sn-glycerol. Acyl-CoA + 1-Acylglycerol <=> CoA + 1,2-Diacyl-sn-glycerol (R03755, EC 2.3.1.22). Catalysed by 2-acylglycerol O-acyltransferase 2: TPHA0D01250 (TPHA_0D01250).
1,2-Diacyl-sn-glycerol => Triacylglycerol. Phospholipid + 1,2-Diacyl-sn-glycerol <=> Lysophospholipid + Triacylglycerol (R05333, EC 2.3.1.158). Catalysed by phospholipid:diacylglycerol acyltransferase: TPHA0D03660 (TPHA_0D03660).
1-Acylglycerol => 1,2-Diacyl-sn-glycerol. 2,3-Dehydroacyl-CoA + 1-Acylglycerol <=> CoA + 1,2-Diacyl-sn-glycerol (R03756, EC 2.3.1.22). Catalysed by 2-acylglycerol O-acyltransferase 2: TPHA0D01250.
Glycerone => Glycerone phosphate. ATP + Glycerone <=> ADP + Glycerone phosphate (R01011, EC 2.7.1.29). Catalysed by triose/dihydroxyacetone kinase / FAD-AMP lyase (cyclizing): TPHA0B01670 (TPHA_0B01670).
D-Glyceraldehyde <=> D-Glycerate. D-Glyceraldehyde + NAD+ + H2O <=> D-Glycerate + NADH + H+ (R01752, EC 1.2.1.3). Catalysed by aldehyde dehydrogenase (NAD+): TPHA0G02420 (TPHA_0G02420), TPHA0G02875 (TPHA_0G02875), TPHA0N00180 (TPHA_0N00180).
D-Glycerate => 3-Phospho-D-glycerate. ATP + D-Glycerate <=> ADP + 3-Phospho-D-glycerate (R01514, EC 2.7.1.31). Catalysed by D-glycerate 3-kinase: TPHA0A04860 (TPHA_0A04860).
Glycerol <=> Glycerone. Glycerol + NADP+ <=> Glycerone + NADPH + H+ (R01039, EC 1.1.1.156). Catalysed by glycerol 2-dehydrogenase (NADP+): TPHA0E01760 (TPHA_0E01760).
Glycerol <=> D-Glyceraldehyde. Glycerol + NADP+ <=> D-Glyceraldehyde + NADPH + H+ (R01041, EC 1.1.1.2). Catalysed by alcohol dehydrogenase (NADP+): TPHA0A00140 (TPHA_0A00140), TPHA0F02090 (TPHA_0F02090), TPHA0J00170 (TPHA_0J00170).

## Compounds on the reference map, across all species
UDP-glucose; Acyl-CoA; sn-Glycerol 3-phosphate; D-Glucose 1-phosphate; Glycerone phosphate; Glycerol; Fatty acid; Acyl-[acyl-carrier protein]; Glycerone; 3-Phospho-D-glycerate; D-Glycerate; Phosphatidate; Triacylglycerol; D-Glyceraldehyde; 2-Phospho-D-glycerate; 1,2-Diacyl-sn-glycerol; 1-Acyl-sn-glycerol 3-phosphate; 3-Hydroxypropanal; 1-Acylglycerol; Acyl phosphate; Propane-1,3-diol; 1,2-Diacyl-3-beta-D-galactosyl-sn-glycerol; 3-D-Glucosyl-1,2-diacylglycerol; 2-Acyl-3-O-(beta-D-galactosyl)-sn-glycerol; 1,2-Diacyl-3-[3-(alpha-D-N-acetylneuraminyl)-beta-D-galactosyl]-sn-glycerol; 3-beta-D-Galactosyl-sn-glycerol; Digalactosyl-diacylglycerol; Acyl1-monogalactosyl-diacylglycerol; Diglucosyldiacylglycerol; Glycerophosphoglycoglycerolipid; Lipoteichoic acid; 1,2-Diacyl-3-alpha-D-glucosyl-sn-glycerol; alpha-Kojibiosyldiacylglycerol; UDP-6-sulfoquinovose; Sulfoquinovosyldiacylglycerol; Glycerophosphoglycoglycerolipid; Lipoteichoic acid; 1,2-Diacyl-3-O-[beta-D-galactosyl-(1->6)-beta-D-galactosyl]-sn-glycerol

Name of this pathway: Glycerolipid metabolism - Tetrapisispora phaffii
KEGG pathway tpf00561
Class: Metabolism > Lipid metabolism

## Modules complete in this genome
Acylglycerol degradation (M00098)

## Related pathways
Glycolysis / Gluconeogenesis; Fatty acid degradation; Glycerophospholipid metabolism
